Sinorhizobium fredii CCBAU45436 (CarolinSchulte/bacteroid-metabolism): Sulfur Metabolism; Purine Metabolism
Organism: Ensifer fredii
6 reactions and 11 genes.

reaction | equation | compartment | EC | gene rule | PMID
N-ribosylnicotinamide ribohydrolase | H2O + N-Ribosylnicotinamide -> H+ + Nicotinamide + D-Ribose | cytosol | 3.2.2.1 | COBRAProtein425 | -
3-hydroxyacyl-[acyl-carrier-protein] dehydratase (n-C6:0) | (R)-3-Hydroxyhexanoyl-[acyl-carrier protein] -> H2O + trans-Hex-2-enoyl-[acyl-carrier protein] | cytosol | 4.2.1.59 | COBRAProtein353 or COBRAProtein47 or COBRAProtein117 | -
dihydropyrimidinase (5,6-dihydrouracil) | H2O + 5,6-dihydrouracil -> H+ + N-Carbamoyl-beta-alanine | cytosol | 3.5.2.2 | COBRAProtein193 | -
dihydroorotase | H2O + (S)-Dihydroorotate <-> H+ + N-Carbamoyl-L-aspartate | cytosol | 3.5.2.3 | COBRAProtein17 and COBRAProtein29 | -
succinyl-CoA synthetase (ADP-forming) | ATP + CoA + Succinate <-> orthophosphate + ADP + Succinyl-CoA | cytosol | 6.2.1.5 | COBRAProtein211 and (COBRAProtein479 or COBRAProtein210) | -
L-alanine dehydrogenase | H2O + NAD+ + L-Alanine <-> 2 H+ + Ammonia + NADH + Pyruvate | cytosol | 1.4.1.1 | COBRAProtein71 | -

Genes: COBRAProtein425, COBRAProtein353, COBRAProtein47, COBRAProtein117, COBRAProtein193, COBRAProtein17, COBRAProtein29, COBRAProtein211, COBRAProtein479, COBRAProtein210, COBRAProtein71